# Latilactobacillus curvatus TMW 1.1928

Carbohydrate-active enzymes of this genome, by CAZy family (locus or protein name [GenBank protein]).
Taxonomy ID: 28038
Lineage: cellular organisms; Bacteria; Bacillati; Bacillota; Bacilli; Lactobacillales; Lactobacillaceae; Latilactobacillus
Glycoside Hydrolases (GH) in 25 proteins; GlycosylTransferases (GT) in 18 proteins; Carbohydrate Esterases (CE) in 1 proteins; Carbohydrate-Binding Modules (CBM) in 5 proteins

GH1 (6): DT351_04605 [AXN35682.1]; DT351_02705 [AXN35328.1]; DT351_01760 (LacG) [AXN35162.1]; DT351_01530 [AXN35119.1]; DT351_00920 [AXN35018.1]; DT351_01350 [AXN35088.1]
GH4 (1): DT351_01515 [AXN35116.1]
GH13 (2): DT351_04465 [AXN35656.1]; DT351_10795 [AXN36831.1]
GH25 (2): DT351_02670 [AXN35321.1]; DT351_07300 [AXN36184.1]
GH32 (2): DT351_10805 [AXN36833.1]; DT351_09685 [AXN36581.1]
GH38 (2): DT351_10125 (fragment) [AXN36662.1]; DT351_10130 (fragment) [AXN36663.1]
GH65 (1): DT351_10355 [AXN36699.1]
GH70 (1): DT351_11209 (Dsr11928) [AXN36915.1]
GH73 (2): DT351_02380 [AXN35268.1]; DT351_02560 [AXN35300.1]
GH73+CBM50+CBM50+CBM50+CBM50+CBM50 (1): DT351_03140 [AXN35408.1]
GH91 (1): DT351_09675 [AXN36579.1]
GH170 (2): DT351_06125 [AXN35960.1]; DT351_09995 [AXN36639.1]
GH171 (1): DT351_10020 [AXN36644.1]
GT2 (6): DT351_09535 (fragment) [AXN36560.1]; DT351_02765 [AXN35339.1]; DT351_02485 [AXN36760.1]; DT351_02830 [AXN35351.1]; DT351_02460 [AXN35282.1]; DT351_02435 [AXN35277.1]
GT4 (3): DT351_08430 [AXN36384.1]; DT351_04415 [AXN35646.1]; DT351_00060 (fragment) [AXN34867.1]
GT8+GT8 (1): DT351_10105 [AXN36658.1]
GT28 (1): DT351_06685 (MurG) [AXN36066.1]
GT51 (3): DT351_07625 [AXN36246.1]; DT351_08830 [AXN36793.1]; DT351_05460 [AXN35836.1]
GT101 (1): DT351_02455 [AXN35281.1]
GT119 (2): DT351_06280 [AXN35989.1]; DT351_04870 [AXN35730.1]
GT127 (1): DT351_02825 [AXN35350.1]
CE9 (1): DT351_02355 (NagA) [AXN35263.1]
CBM34+GH13 (1): DT351_10345 [AXN36697.1]
CBM50 (3): DT351_04620 [AXN35685.1]; DT351_05985 [AXN35932.1]; DT351_04660 [AXN35689.1]